Organism: Albimonas pacifica. Proteins placed by automatic annotation (unreviewed entries).

Member. Genes: SAMN05216258_10717 (A0A1I3IF69)
  C-terminal L-cysteinyl-[HypE protein] + carbamoyl phosphate + ATP + H2O = C-terminal S-carboxamide-L-cysteinyl-[HypE protein] + AMP + phosphate + diphosphate + H(+) [RHEA:55636]

Pathway: [NiFe] hydrogenase maturation (protein modification) in Albimonas pacifica.
